L-histidine degradation into L-glutamate in Thermogemmatispora aurantia

Class: Amino-acid degradation. Proteins placed by automatic annotation (unreviewed entries).

Sub-pathway: N-formimidoyl-L-glutamate from L-histidine
Step 1 of 3: histidine ammonia-lyase (EC 4.3.1.3). Genes: hutH (KTAU_32460, A0A5J4KDD0)
  L-histidine = trans-urocanate + NH4(+) [RHEA:21232]
Step 3 of 3: imidazolonepropionase (EC 3.5.2.7). Genes: hutI (KTAU_32470, A0A5J4KDT2)
  4-imidazolone-5-propanoate + H2O = N-formimidoyl-L-glutamate [RHEA:23660]
